AGORA2 Shewanella halifaxensis HAW EB4: Purine synthesis
Organism: Shewanella halifaxensis HAW EB4
13 reactions and 11 genes.

reaction | equation | compartment | EC | gene rule | PMID
adenylsuccinate lyase | N6-(1,2-Dicarboxyethyl)-AMP ⇌ AMP + Fumarate | cytosol | 4.3.2.2 | Shewanella_halifaxensis_HAW_EB4__.RAST.CDS.1826 | -
adenylosuccinate lyase | (S)-2-[5-Amino-1-(5-phospho-D-ribosyl)imidazole-4-carboxamido]succinate ⇌ 5-Amino-1-(5-Phospho-D-ribosyl)imidazole-4-carboxamide + Fumarate | cytosol | 4.3.2.2 | Shewanella_halifaxensis_HAW_EB4__.RAST.CDS.1826 | -
Phosphoribosylaminoimidazolecarboxamide Formyltransferase | 10-Formyltetrahydrofolate + 5-Amino-1-(5-Phospho-D-ribosyl)imidazole-4-carboxamide ⇌ 5-Formamido-1-(5-phospho-D-ribosyl)imidazole-4-carboxamide + 5,6,7,8-Tetrahydrofolate | cytosol | 2.1.2.3 | Shewanella_halifaxensis_HAW_EB4__.RAST.CDS.524 and Shewanella_halifaxensis_HAW_EB4__.RAST.CDS.524 | -
IMP Cyclohydrolase | H2O + IMP ⇌ 5-Formamido-1-(5-phospho-D-ribosyl)imidazole-4-carboxamide | cytosol | 2.1.2.3, 3.5.4.10 | Shewanella_halifaxensis_HAW_EB4__.RAST.CDS.524 and Shewanella_halifaxensis_HAW_EB4__.RAST.CDS.524 | -
Glutamine Phosphoribosyldiphosphate Amidotransferase | L-glutamine + H2O + 5-Phospho-alpha-D-ribose 1-diphosphate → L-glutamate + Diphosphate + 5-Phospho-beta-D-ribosylamine | cytosol | 2.4.2.14 | Shewanella_halifaxensis_HAW_EB4__.RAST.CDS.2823 | -
phosphoribosylglycinamide synthetase | ATP + Glycine + 5-Phospho-beta-D-ribosylamine → ADP + N1-(5-Phospho-D-ribosyl)glycinamide + H+ + phosphate | cytosol | 6.3.4.13 | Shewanella_halifaxensis_HAW_EB4__.RAST.CDS.523 | -
phosphoribosylglycinamide formyltransferase, irreversible | 10-Formyltetrahydrofolate + N1-(5-Phospho-D-ribosyl)glycinamide → N2-Formyl-N1-(5-phospho-D-ribosyl)glycinamide + H+ + 5,6,7,8-Tetrahydrofolate | cytosol | 2.1.2.2 | Shewanella_halifaxensis_HAW_EB4__.RAST.CDS.1791 | -
Phosphoribosylformylglycinamidine Synthase | ATP + N2-Formyl-N1-(5-phospho-D-ribosyl)glycinamide + L-glutamine + H2O → ADP + 2-(Formamido)-N1-(5-phospho-D-ribosyl)acetamidine + L-glutamate + H+ + phosphate | cytosol | 6.3.5.3 | Shewanella_halifaxensis_HAW_EB4__.RAST.CDS.1482 and unknown gene and Shewanella_halifaxensis_HAW_EB4__.RAST.CDS.1482 | -
phosphoribosylaminoimidazole synthase | ATP + 2-(Formamido)-N1-(5-phospho-D-ribosyl)acetamidine → ADP + 5-amino-1-(5-phospho-D-ribosyl)imidazole + 2 H+ + phosphate | cytosol | 6.3.3.1 | Shewanella_halifaxensis_HAW_EB4__.RAST.CDS.1792 | -
Phosphoribosylaminoimidazole carboxylase | 5-amino-1-(5-phospho-D-ribosyl)imidazole + ATP + Bicarbonate → 5-amino-1-(5-phospho-D-ribosyl)imidazole-4-carboxylate + ADP + H+ + phosphate | cytosol | 4.1.1.21 | Shewanella_halifaxensis_HAW_EB4__.RAST.CDS.1335 and unknown gene | -
phosphoribosylaminoimidazolesuccinocarboxamide synthase | 5-amino-1-(5-phospho-D-ribosyl)imidazole-4-carboxylate + L-aspartate + ATP → (S)-2-[5-Amino-1-(5-phospho-D-ribosyl)imidazole-4-carboxamido]succinate + ADP + H+ + phosphate | cytosol | 6.3.2.6 | Shewanella_halifaxensis_HAW_EB4__.RAST.CDS.1935 | -
GAR transformylase-T | ATP + Formate + N1-(5-Phospho-D-ribosyl)glycinamide → ADP + N2-Formyl-N1-(5-phospho-D-ribosyl)glycinamide + H+ + phosphate | cytosol | 2.1.2.- | Shewanella_halifaxensis_HAW_EB4__.RAST.CDS.998 | -
Insosine Kinase | ATP + Inosine → ADP + H+ + IMP | cytosol | 2.7.1.73 | Shewanella_halifaxensis_HAW_EB4__.RAST.CDS.1708 | -